Organism: Alkalihalobacillus alcalophilus ATCC 27647 = CGMCC 1.3604. Proteins placed by automatic annotation (unreviewed entries).

Member: gamma-glutamyltransferase (EC 2.3.2.2); glutathione gamma-glutamate hydrolase (EC 3.4.19.13). Genes: BALCAV_0214175 (A0A094WLH1)
  an N-terminal (5-L-glutamyl)-[peptide] + an alpha-amino acid = 5-L-glutamyl amino acid + an N-terminal L-alpha-aminoacyl-[peptide] [RHEA:23904]
  glutathione + H2O = L-cysteinylglycine + L-glutamate [RHEA:28807]
  an S-substituted glutathione + H2O = an S-substituted L-cysteinylglycine + L-glutamate [RHEA:59468]

Pathway: glutathione metabolism (sulfur metabolism) in Alkalihalobacillus alcalophilus ATCC 27647 = CGMCC 1.3604.
